# Multi-process regulation > circadian clock > evening element regulation > Evening complex (EC) > ELF4 component

Organism: Arabidopsis thaliana
Source: MapMan bin assignment (Mercator4 X4, Ensembl Plants 39)

Genes assigned to this bin (5):
- ELF4 (EARLY FLOWERING-like protein (DUF1313))
- ELF4-L1 (ELF4-like 1)
- ELF4-L2 (ELF4-like 2)
- ELF4-L3 (ELF4-like 3)
- ELF4-L4 (ELF4-like 4)

Identifier: 27.1.5.3.3
Parent bin: Multi-process regulation > circadian clock > evening element regulation > Evening complex (EC)
